Organism: Zea mays NC350
Source: MaizeGDB_E2P2_NC350 E2P2 pathway table (computationally predicted pathway/genome database)

Steps:
1. decanoyl-CoA + H2O => H+ + decanoate + coenzyme A (EC 3.1.2.2)
   enzyme: palmitoyl-CoA hydrolase, encoded by Zm00036ab105980, Zm00036ab149610, Zm00036ab280150, Zm00036ab441860

Genes (4): Zm00036ab105980, Zm00036ab149610, Zm00036ab280150, Zm00036ab441860

The pathway described above is: ω-hydroxylation of caprate and laurate

Identifier: PWY-6465
Pathway class: Unusual Fatty Acid Biosynthesis
Evidence in the reference record: computational

Summary (from the reference record of this pathway):
Plant membranes have a large component of fatty acids, which help in controlling the permeability of the membrane to solutes moving in and out of cells. A number of cytochrome P450 enzymes participate in fatty acid biosynthesis. Similar to mammalian fatty acid biosynthetic enzymes, plants also posses ω-fatty acid hydroxylases. In A thaliana, a ω-fatty acid hydroxylase which catalyzes the ω-hydroxylation of saturated and unsaturated fatty acids [PMID 18544608]. Omega fatty acids are postulated to play major roles in plant development and plant defense. In Petunia x hybrida the characterization of diverse fatty acids in the flower development stages and the enzymes catalyzing them indicate a significant role in stigma-pollen recognition [PMID 10664841]. Hydroxylated fatty acids are components of cutin and suberin and play a protective role and deflecting microbial attack.
